Organism: Enterocloster bolteae 90A9. Proteins placed by automatic annotation (unreviewed entries).

Sub-pathway: glycerone phosphate from L-rhamnose
Step 1 of 3: L-rhamnose isomerase (EC 5.3.1.14). Genes: rhaA (HMPREF1085_01802, R0C4W7)
  L-rhamnopyranose = L-rhamnulose [RHEA:23160]

Pathway: L-rhamnose degradation (carbohydrate degradation) in Enterocloster bolteae 90A9.
